L-phenylalanine biosynthesis in Pseudoblastomonas halimionae

Class: Amino-acid biosynthesis. Proteins placed by automatic annotation (unreviewed entries).

Sub-pathway: phenylpyruvate from prephenate
Step 1 of 1: prephenate dehydratase (EC 4.2.1.51). Genes: GRI68_12760 (A0A6I4U9X0)
  prephenate + H(+) = 3-phenylpyruvate + CO2 + H2O [RHEA:21648]
